Arginine and proline metabolism - Bradyrhizobium elkanii
KEGG pathway bel00330
Organism: Bradyrhizobium elkanii (Prokaryotes > Bacteria > Alphaproteobacteria > Bradyrhizobium)
Genes are placed on KEGG's reference pathway by orthology. The organism may not use every step.
Class: Metabolism > Amino acid metabolism

[Proline biosynthesis, glutamate => proline (module M00015, complete in this genome)]
1. L-Glutamate => L-Glutamyl 5-phosphate. ATP + L-Glutamate <=> ADP + L-Glutamyl 5-phosphate (R00239, EC 2.7.2.11). Catalysed by glutamate 5-kinase: proB (BE61_05370).
2. L-Glutamyl 5-phosphate => L-Glutamate 5-semialdehyde. L-Glutamate 5-semialdehyde + Orthophosphate + NADP+ <=> L-Glutamyl 5-phosphate + NADPH + H+ (R03313, EC 1.2.1.41). Catalysed by glutamate-5-semialdehyde dehydrogenase: proA (BE61_05380).
3. L-Glutamate 5-semialdehyde <=> (S)-1-Pyrroline-5-carboxylate. L-Glutamate 5-semialdehyde <=> (S)-1-Pyrroline-5-carboxylate + H2O (R03314). Non-enzymatic.
4. (S)-1-Pyrroline-5-carboxylate <=> L-Proline. L-Proline + NADP+ <=> (S)-1-Pyrroline-5-carboxylate + NADPH + H+ (R01251, EC 1.5.1.2). Catalysed by pyrroline-5-carboxylate reductase: proC (BE61_82650).

[Polyamine biosynthesis, arginine => ornithine => putrescine (module M00134, complete in this genome)]
1. L-Arginine => L-Ornithine. L-Arginine + H2O <=> L-Ornithine + Urea (R00551, EC 3.5.3.1). Catalysed by arginase: BE61_90800.
2. L-Ornithine => Putrescine. L-Ornithine <=> Putrescine + CO2 (R00670, EC 4.1.1.17). Catalysed by ornithine decarboxylase: BE61_44880, speF (BE61_85790).

[Proline degradation, proline => glutamate (module M00970, complete in this genome)]
1. L-Proline => (S)-1-Pyrroline-5-carboxylate. L-Proline + Quinone <=> (S)-1-Pyrroline-5-carboxylate + Hydroquinone (R01253, EC 1.5.5.2). Catalysed by RHH-type transcriptional regulator, proline utilization regulon repressor / proline dehydrogenase / delta 1-pyrroline-5-carboxylate dehydrogenase: putA (BE61_32390).
2. (S)-1-Pyrroline-5-carboxylate <=> L-Glutamate 5-semialdehyde. L-Glutamate 5-semialdehyde <=> (S)-1-Pyrroline-5-carboxylate + H2O (R03314). Non-enzymatic.
3. L-Glutamate 5-semialdehyde => L-Glutamate. L-Glutamate 5-semialdehyde + NADP+ + H2O <=> L-Glutamate + NADPH + H+ (R13148, EC 1.2.1.88). Catalysed by RHH-type transcriptional regulator, proline utilization regulon repressor / proline dehydrogenase / delta 1-pyrroline-5-carboxylate dehydrogenase: putA.

[Proline metabolism (module M00972, partly present)]
1. L-Ornithine <=> L-Glutamate 5-semialdehyde. L-Ornithine + 2-Oxoglutarate <=> L-Glutamate 5-semialdehyde + L-Glutamate (R00667, EC 2.6.1.13). Catalysed by ornithine--oxo-acid transaminase: BE61_70340, rocD (BE61_71840).
2. L-Glutamate 5-semialdehyde <=> (S)-1-Pyrroline-5-carboxylate. L-Glutamate 5-semialdehyde <=> (S)-1-Pyrroline-5-carboxylate + H2O (R03314). Non-enzymatic.
3. (S)-1-Pyrroline-5-carboxylate <=> L-Proline. L-Proline + NAD+ <=> (S)-1-Pyrroline-5-carboxylate + NADH + H+ (R01248, EC 1.5.1.2). Catalysed by pyrroline-5-carboxylate reductase: proC. Alternatively: Reaction R01251 (proC), as in step 4 of module M00015.
4. L-Proline => (S)-1-Pyrroline-5-carboxylate. Reaction R01253 (putA), as in step 1 of module M00970.

[GABA biosynthesis, eukaryotes, putrescine => GABA (module M00135, partly present)]
1. Putrescine => N-Acetylputrescine. Reaction R01156. No gene is listed for this step.
2. N-Acetylputrescine => N4-Acetylaminobutanal. N-Acetylputrescine + H2O + Oxygen <=> N4-Acetylaminobutanal + Ammonia + Hydrogen peroxide (R04025, EC 1.4.3.4). Catalysed by monoamine oxidase: aofH (BE61_06690), BE61_75370.
3. N4-Acetylaminobutanal => 4-Acetamidobutanoate. N4-Acetylaminobutanal + NAD+ + H2O <=> 4-Acetamidobutanoate + NADH + H+ (R05050, EC 1.2.1.3). Catalysed by aldehyde dehydrogenase (NAD+): BE61_72080, betB (BE61_72220), BE61_84280.
4. 4-Acetamidobutanoate => 4-Aminobutanoate. Reaction R01987. No gene is listed for this step.

[Further reactions]
Agmatine => Putrescine. Agmatine + H2O <=> Putrescine + Urea (R01157, EC 3.5.3.11). Catalysed by agmatinase: speB (BE61_57420).
gamma-Glutamyl-gamma-aminobutyraldehyde => 4-(L-gamma-Glutamylamino)butanoate. gamma-Glutamyl-gamma-aminobutyraldehyde + NAD+ + H2O <=> 4-(L-gamma-Glutamylamino)butanoate + NADH + H+ (R07417, EC 1.2.1.99). Catalysed by 4-(gamma-glutamylamino)butanal dehydrogenase: betB (BE61_66840).
gamma-Glutamyl-gamma-aminobutyraldehyde => 4-(L-gamma-Glutamylamino)butanoate. gamma-Glutamyl-gamma-aminobutyraldehyde + NADP+ + H2O <=> 4-(L-gamma-Glutamylamino)butanoate + NADPH + H+ (R07418, EC 1.2.1.99). Catalysed by 4-(gamma-glutamylamino)butanal dehydrogenase: betB.
4-Guanidinobutanamide => 4-Guanidinobutanoate. 4-Guanidinobutanamide + H2O <=> 4-Guanidinobutanoate + Ammonia (R03180, EC 3.5.1.4). Catalysed by amidase: BE61_11710, BE61_13830, BE61_34840, BE61_42460, BE61_57120, BE61_67020, amiE (BE61_67100), BE61_67170, BE61_71310, bam (BE61_75410), BE61_67090.
Agmatine => N-Carbamoylputrescine. Agmatine + H2O <=> N-Carbamoylputrescine + Ammonia (R01416, EC 3.5.3.12). Catalysed by agmatine deiminase: BE61_43200.
4-Aminobutyraldehyde => 4-Aminobutanoate. 4-Aminobutyraldehyde + NADP+ + H2O <=> 4-Aminobutanoate + NADPH + H+ (R01986, EC 1.2.1.3). Catalysed by aldehyde dehydrogenase (NAD+): BE61_72080, betB, BE61_84280.
4-Aminobutyraldehyde => 4-Aminobutanoate. 4-Aminobutyraldehyde + NAD+ + H2O <=> 4-Aminobutanoate + NADH + H+ (R02549, EC 1.2.1.3). Catalysed by aldehyde dehydrogenase (NAD+): BE61_72080, betB, BE61_84280.
Putrescine => 4-Aminobutyraldehyde. Putrescine + Pyruvate <=> 4-Aminobutyraldehyde + L-Alanine (R08714, EC 2.6.1.113). Catalysed by putrescine---pyruvate transaminase: BE61_66870.
Creatinine <=> Creatine. Creatinine + H2O <=> Creatine (R01884, EC 3.5.2.10). Catalysed by creatinine amidohydrolase: BE61_13100, BE61_16880.
Creatinine => N-Methylhydantoin. Creatinine + H2O <=> N-Methylhydantoin + Ammonia (R02922, EC 3.5.4.21). Catalysed by cytosine/creatinine deaminase: BE61_73160.
N-Methylhydantoin <=> N-Carbamoylsarcosine. ATP + N-Methylhydantoin + 2 H2O <=> ADP + Orthophosphate + N-Carbamoylsarcosine (R03187, EC 3.5.2.14). Catalysed by N-methylhydantoinase A: hyuA (BE61_65990), hyuA (BE61_73190); N-methylhydantoinase B: hyuB (BE61_66000), hyuB (BE61_73200).
L-Glutamate 5-semialdehyde => L-Glutamate. L-Glutamate 5-semialdehyde + NAD+ + H2O <=> L-Glutamate + NADH + H+ (R00245, EC 1.2.1.88). Catalysed by RHH-type transcriptional regulator, proline utilization regulon repressor / proline dehydrogenase / delta 1-pyrroline-5-carboxylate dehydrogenase: putA.
(S)-1-Pyrroline-5-carboxylate => L-Glutamate. (S)-1-Pyrroline-5-carboxylate + NAD+ + 2 H2O <=> L-Glutamate + NADH + H+ (R00707, EC 1.2.1.88). Catalysed by RHH-type transcriptional regulator, proline utilization regulon repressor / proline dehydrogenase / delta 1-pyrroline-5-carboxylate dehydrogenase: putA.
L-1-Pyrroline-3-hydroxy-5-carboxylate => Hydroxyproline. Hydroxyproline + NAD+ <=> L-1-Pyrroline-3-hydroxy-5-carboxylate + NADH + H+ (R03291, EC 1.5.1.2). Catalysed by pyrroline-5-carboxylate reductase: proC.
L-1-Pyrroline-3-hydroxy-5-carboxylate => Hydroxyproline. Hydroxyproline + NADP+ <=> L-1-Pyrroline-3-hydroxy-5-carboxylate + NADPH + H+ (R03293, EC 1.5.1.2). Catalysed by pyrroline-5-carboxylate reductase: proC.
L-4-Hydroxyglutamate semialdehyde => L-erythro-4-Hydroxyglutamate. L-erythro-4-Hydroxyglutamate + NADH + H+ <=> L-4-Hydroxyglutamate semialdehyde + NAD+ + H2O (R05051, EC 1.2.1.88). Catalysed by RHH-type transcriptional regulator, proline utilization regulon repressor / proline dehydrogenase / delta 1-pyrroline-5-carboxylate dehydrogenase: putA.
L-erythro-4-Hydroxyglutamate => (4R)-4-Hydroxy-2-oxoglutarate. L-erythro-4-Hydroxyglutamate + 2-Oxoglutarate <=> (4R)-4-Hydroxy-2-oxoglutarate + L-Glutamate (R05052, EC 2.6.1.1). Catalysed by aspartate aminotransferase: BE61_01720, aatA (BE61_17980), aatA (BE61_24370).
L-erythro-4-Hydroxyglutamate => (4R)-4-Hydroxy-2-oxoglutarate. D-Aspartate + (4R)-4-Hydroxy-2-oxoglutarate <=> Oxaloacetate + L-erythro-4-Hydroxyglutamate (R05053, EC 2.6.1.21). Catalysed by D-alanine transaminase: BE61_84090.
L-1-Pyrroline-3-hydroxy-5-carboxylate => L-erythro-4-Hydroxyglutamate. L-1-Pyrroline-3-hydroxy-5-carboxylate + NAD+ + 2 H2O <=> L-erythro-4-Hydroxyglutamate + NADH + H+ (R04444, EC 1.2.1.88). Catalysed by RHH-type transcriptional regulator, proline utilization regulon repressor / proline dehydrogenase / delta 1-pyrroline-5-carboxylate dehydrogenase: putA.
L-1-Pyrroline-3-hydroxy-5-carboxylate => L-erythro-4-Hydroxyglutamate. L-1-Pyrroline-3-hydroxy-5-carboxylate + NADP+ + 2 H2O <=> L-erythro-4-Hydroxyglutamate + NADPH + H+ (R04445, EC 1.2.1.88). Catalysed by RHH-type transcriptional regulator, proline utilization regulon repressor / proline dehydrogenase / delta 1-pyrroline-5-carboxylate dehydrogenase: putA.
Peptide => L-Proline. Peptide + H2O <=> L-Proline + Peptide (R00135, EC 3.4.11.5). Catalysed by proline iminopeptidase: BE61_34750.

[Modules complete in this genome]
Polyamine biosynthesis, arginine => ornithine => putrescine (M00134)
Proline biosynthesis, glutamate => proline (M00015)
Proline degradation, proline => glutamate (M00970)
